MapMan bin: Protein translocation > nucleus > nucleocytoplasmic transport > nuclear pore complex (NPC) > central subcomplex > nucleoporin (NUP98)
Species: Olea europaea
Database: MapMan bin assignment (PLAZA 5.0)
Identifier: 23.5.1.1.6.1
Parent bin: Protein translocation > nucleus > nucleocytoplasmic transport > nuclear pore complex (NPC) > central subcomplex

Genes assigned to this bin (3):
- Oeu063648.1
- Oeu020470.1
- Oeu063649.1
